Glycolysis in Candidatus Enterococcus wittei

Class: Carbohydrate degradation. Proteins placed by automatic annotation (unreviewed entries).

Sub-pathway: D-glyceraldehyde 3-phosphate and glycerone phosphate from D-glucose
Step 2 of 4: glucose-6-phosphate isomerase (EC 5.3.1.9). Genes: pgi (A5844_000593, A0A2C9XQA3)
  alpha-D-glucose 6-phosphate = beta-D-fructose 6-phosphate [RHEA:11816]
Step 3 of 4: 6-phosphofructokinase (EC 2.7.1.11). Genes: pfkA (A5844_002213, A0A242JVU1)
  beta-D-fructose 6-phosphate + ATP = beta-D-fructose 1,6-bisphosphate + ADP + H(+) [RHEA:16109]

Sub-pathway: D-glyceraldehyde 3-phosphate from glycerone phosphate
Step 1 of 1: triose-phosphate isomerase (EC 5.3.1.1). Genes: tpiA (A5844_001678, A0A242JXM5)
  D-glyceraldehyde 3-phosphate = dihydroxyacetone phosphate [RHEA:18585]

Sub-pathway: pyruvate from D-glyceraldehyde 3-phosphate
Step 2 of 5: phosphoglycerate kinase (EC 2.7.2.3). Genes: pgk (A5844_001679, A0A242JZ59)
  (2R)-3-phosphoglycerate + ATP = (2R)-3-phospho-glyceroyl phosphate + ADP [RHEA:14801]
Step 3 of 5: phosphoglycerate mutase (2,3-diphosphoglycerate-dependent) (EC 5.4.2.11); phosphoglycerate mutase (2,3-diphosphoglycerate-independent) (EC 5.4.2.12). Genes: gpmA (A5844_000978, A0A242K0P7)
  (2R)-2-phosphoglycerate = (2R)-3-phosphoglycerate [RHEA:15901]
Step 4 of 5: phosphopyruvate hydratase (EC 4.2.1.11). Genes: eno (A5844_001677, A0A242JYH9)
  (2R)-2-phosphoglycerate = phosphoenolpyruvate + H2O [RHEA:10164]
Step 5 of 5: pyruvate kinase (EC 2.7.1.40). Genes: A5844_002212 (A0A242JVT5)
  pyruvate + ATP = phosphoenolpyruvate + ADP + H(+) [RHEA:18157]
